A KEGG organism pathway
Organism: Bombus bifarius (two-form bumblebee) (Eukaryotes > Animals > Insects > Hymenoptera)
Derived from the reference map by orthology, which does not show that the pathway is active here.

Reaction sequence 1
1. Propanoyl-CoA <=> Propenoyl-CoA. Electron-transferring flavoprotein + Propanoyl-CoA <=> Reduced electron-transferring flavoprotein + Propenoyl-CoA (R04432, EC 1.3.8.1). Catalysed by butyryl-CoA dehydrogenase: Arc42 (117212232). Alternatively: Propanoyl-CoA + Oxygen <=> Propenoyl-CoA + Hydrogen peroxide (R12356, EC 1.3.3.6). Catalysed by acyl-CoA oxidase: 117205742, 117205743, 117205744, 117212094.
2. Propenoyl-CoA <=> 3-Hydroxypropionyl-CoA. 3-Hydroxypropionyl-CoA <=> Propenoyl-CoA + H2O (R03045, EC 4.2.1.17). Catalysed by enoyl-CoA hydratase: Echs1 (117216927); enoyl-CoA hydratase / long-chain 3-hydroxyacyl-CoA dehydrogenase: Mtpalpha (117206238).
3. 3-Hydroxypropionyl-CoA <=> 3-Hydroxypropanoate. 3-Hydroxypropanoate + CoA <=> 3-Hydroxypropionyl-CoA + H2O (R03158, EC 3.1.2.4). Catalysed by 3-hydroxyisobutyryl-CoA hydrolase: Hibch (117208849).
4. 3-Hydroxypropanoate <=> 3-Oxopropanoate. 3-Hydroxypropanoate + NAD+ <=> 3-Oxopropanoate + NADH + H+ (R01608, EC 1.1.1.59). Catalysed by 3-hydroxyisobutyrate/3-hydroxypropionate dehydrogenase: 117215875.
5. 3-Oxopropanoate => Acetyl-CoA. 3-Oxopropanoate + CoA + NAD+ <=> Acetyl-CoA + CO2 + NADH + H+ (R00705, EC 1.2.1.18, 1.2.1.27). Catalysed by malonate-semialdehyde dehydrogenase (acetylating) / methylmalonate-semialdehyde dehydrogenase: 117213477. Alternatively: 3-Oxopropanoate + CoA + NADP+ <=> Acetyl-CoA + CO2 + NADPH + H+ (R00706, EC 1.2.1.18). Catalysed by malonate-semialdehyde dehydrogenase (acetylating) / methylmalonate-semialdehyde dehydrogenase: 117213477.

Reaction sequence 2
1. Uracil <=> 5,6-Dihydrouracil. 5,6-Dihydrouracil + NADP+ <=> Uracil + NADPH + H+ (R00978, EC 1.3.1.2). Catalysed by dihydropyrimidine dehydrogenase (NADP+): su(r) (117209555).
2. 5,6-Dihydrouracil <=> 3-Ureidopropionate. 5,6-Dihydrouracil + H2O <=> 3-Ureidopropionate (R02269, EC 3.5.2.2). Catalysed by dihydropyrimidinase: CRMP (117206808).
3. 3-Ureidopropionate <=> beta-Alanine. 3-Ureidopropionate + H2O <=> beta-Alanine + CO2 + Ammonia (R00905, EC 3.5.1.6). Catalysed by beta-ureidopropionase: pyd3 (117214243).
4. New starting compound: Thymine => (R)-5,6-Dihydrothymine. (R)-5,6-Dihydrothymine + NADP+ <=> Thymine + NADPH + H+ (R01415, EC 1.3.1.2). Catalysed by dihydropyrimidine dehydrogenase (NADP+): su(r).
5. (R)-5,6-Dihydrothymine => (R)-3-Ureidoisobutyrate. (R)-5,6-Dihydrothymine + H2O <=> (R)-3-Ureidoisobutyrate (R03055, EC 3.5.2.2). Catalysed by dihydropyrimidinase: CRMP.
6. (R)-3-Ureidoisobutyrate => (R)-3-Amino-2-methylpropanoate. (R)-3-Ureidoisobutyrate + H2O <=> (R)-3-Amino-2-methylpropanoate + CO2 + Ammonia (R04666, EC 3.5.1.6). Catalysed by beta-ureidopropionase: pyd3.

Further reactions
* beta-Alanine <=> 3-Oxopropanoate. beta-Alanine + 2-Oxoglutarate <=> 3-Oxopropanoate + L-Glutamate (R00908, EC 2.6.1.19). Catalysed by 4-aminobutyrate aminotransferase / (S)-3-amino-2-methylpropionate transaminase: 117207277, Gabat (117212865).
* Carnosine => beta-Alanine + L-Histidine. Carnosine + H2O <=> beta-Alanine + L-Histidine (R01166, EC 3.4.13.18). Catalysed by cytosolic nonspecific dipeptidase: Cndp2 (117210351).
* L-Aspartate => beta-Alanine. L-Aspartate <=> beta-Alanine + CO2 (R00489, EC 4.1.1.11, 4.1.1.15). Catalysed by glutamate decarboxylase: Gad1 (117216347); sulfinoalanine decarboxylase / aspartate 1-decarboxylase: 117209929, 117214136, black (117214258).
* Malonyl-CoA => Acetyl-CoA. Malonyl-CoA <=> Acetyl-CoA + CO2 (R00233, EC 4.1.1.9). Catalysed by malonyl-CoA decarboxylase: 117213743.
* Spermine => Spermidine + 3-Aminopropanal. Spermine + Oxygen + H2O <=> Spermidine + 3-Aminopropanal + Hydrogen peroxide (R09076, EC 1.5.3.16). Catalysed by spermine oxidase: 117206422.
* 3-Aminopropanal => beta-Alanine. 3-Aminopropanal + NAD+ + H2O <=> beta-Alanine + NADH + H+ (R00904, EC 1.2.1.3, 1.2.1.5). Catalysed by aldehyde dehydrogenase (NAD+): 117209568, Aldh (117215818); aldehyde dehydrogenase (NAD(P)+): Aldh-III (117207185); aldehyde dehydrogenase family 7 member A1: Aldh7A1 (117204862).
* 4-Aminobutyraldehyde => 4-Aminobutanoate. 4-Aminobutyraldehyde + NAD+ + H2O <=> 4-Aminobutanoate + NADH + H+ (R02549, EC 1.2.1.3). Catalysed by aldehyde dehydrogenase (NAD+): 117209568, Aldh; aldehyde dehydrogenase family 7 member A1: Aldh7A1.

Name of this pathway: beta-Alanine metabolism - Bombus bifarius (two-form bumblebee)
KEGG pathway bbif00410
Class: Metabolism > Metabolism of other amino acids

Modules complete in this genome
* Pyrimidine degradation, uracil => beta-alanine, thymine => 3-aminoisobutanoate (M00046)
* Malonate semialdehyde pathway, propanoyl-CoA => acetyl-CoA (M00013)
